Sulfur relay system - Luteibacter rhizovicinus DSM 16549
KEGG pathway lrz04122
Organism: Luteibacter rhizovicinus DSM 16549 (Prokaryotes > Bacteria > other Gammaproteobacteria > Luteibacter)
Genes are placed on KEGG's reference pathway by orthology. The organism may not use every step.
Class: Genetic Information Processing > Folding, sorting and degradation

Interactions and regulation (reference wiring, genes placed by orthology):
  Key: -> activation, -| inhibition, => induced expression, =| repressed expression, --- binding, -+- dissociation, ..> indirect effect, -/- lost interaction, ... state change.
  BJI69_02345 [moaD] --- BJI69_18750 [moeZR]
  BJI69_02345 [moaD] -> BJI69_02340 [MOCS2B]

Genes:
  BJI69_12260: sulfurtransferase [K01011; EC 2.8.1.1, 2.8.1.2]
  BJI69_14045: tRNA 2-thiouridine(34) synthase MnmA [K00566; EC 2.8.1.13]
  BJI69_02340: molybdenum cofactor biosynthesis protein MoaE [K03635; EC 2.8.1.12]
  BJI69_02350: cyclic pyranopterin phosphate synthase MoaA [K03639; EC 4.1.99.22]
  BJI69_02345: hypothetical protein [K03636]
  BJI69_18750: molybdopterin biosynthesis protein MoeB [K21147; EC 2.7.7.80, 2.7.7.-, 2.8.1.11, 2.8.1.-]
  BJI69_04285: thiamine biosynthesis protein ThiS [K03154]
